Organism: Acinetobacter silvestris. Proteins placed by automatic annotation (unreviewed entries).

Sub-pathway: GMP from XMP (L-Gln route)
Step 1 of 1: GMP synthase (glutamine-hydrolyzing) (EC 6.3.5.2). Genes: guaA (B9T28_12805, A0A1Y3CD30)
  XMP + L-glutamine + ATP + H2O = GMP + L-glutamate + AMP + diphosphate + 2 H(+) [RHEA:11680]

Pathway: GMP biosynthesis (purine metabolism) in Acinetobacter silvestris.
